# Zhongshania aliphaticivorans SM2

Carbohydrate-active enzymes of this genome, by CAZy family (locus or protein name [GenBank protein]).
Taxonomy ID: 1470434
Lineage: cellular organisms; Bacteria; Pseudomonadati; Pseudomonadota; Gammaproteobacteria; Cellvibrionales; Spongiibacteraceae; Zhongshania
Glycoside Hydrolases (GH) in 15 proteins; GlycosylTransferases (GT) in 31 proteins; Carbohydrate Esterases (CE) in 1 proteins; Carbohydrate-Binding Modules (CBM) in 4 proteins

GH5 (1): AZF00_16475 [AMO69798.1]
GH13 (2): AZF00_06190 [AMO67917.1]; AZF00_01875 [AMO67129.1]
GH23 (4): AZF00_07395 [AMO68135.1]; AZF00_07790 [AMO68210.1]; AZF00_13215 [AMO69204.1]; AZF00_05575 [AMO67799.1]
GH23+CBM50+CBM50+CBM50 (1): AZF00_09215 [AMO70322.1]
GH84 (1): AZF00_09475 [AMO68516.1]
GH103 (1): AZF00_15035 [AMO70396.1]
GH108 (1): AZF00_17480 [AMO69981.1]
GH178 (1): AZF00_17590 [AMO70002.1]
GHnc (3): AZF00_10605 [AMO68718.1]; AZF00_09505 [AMO68522.1]; AZF00_15030 [AMO69529.1]
GT1 (1): AZF00_05505 [AMO67787.1]
GT2 (7): AZF00_13425 [AMO69243.1]; AZF00_13435 [AMO70372.1]; AZF00_13445 [AMO69246.1]; AZF00_02415 [AMO67221.1]; AZF00_02430 [AMO67224.1]; AZF00_10730 [AMO68739.1]; AZF00_13140 [AMO69189.1]
GT4 (8): AZF00_17600 [AMO70004.1]; AZF00_01155 [AMO66991.1]; AZF00_02385 [AMO67216.1]; AZF00_07285 [AMO68117.1]; AZF00_02370 [AMO67213.1]; AZF00_01090 [AMO66978.1]; AZF00_01095 [AMO66979.1]; AZF00_01160 [AMO66992.1]
GT19 (1): AZF00_12430 [AMO69060.1]
GT20 (1): AZF00_06185 [AMO70291.1]
GT25 (1): AZF00_02390 [AMO67217.1]
GT26 (1): AZF00_13400 [AMO69238.1]
GT28 (1): AZF00_14560 (MurG) [AMO69451.1]
GT30 (1): AZF00_00685 [AMO66904.1]
GT51 (3): AZF00_05010 [AMO67694.1]; AZF00_04270 [AMO67559.1]; AZF00_18380 (MtgA) [AMO70150.1]
GT81 (1): AZF00_01870 [AMO67128.1]
GT104 (1): AZF00_11365 [AMO68862.1]
GT119 (2): AZF00_14565 [AMO69452.1]; AZF00_15040 [AMO69530.1]
GTnc (2): AZF00_01085 [AMO66977.1]; AZF00_11095 [AMO68809.1]
CE11 (1): AZF00_14530 [AMO69445.1]
CBM50 (3): AZF00_18790 [AMO70226.1]; AZF00_07465 [AMO68149.1]; AZF00_03620 [AMO67444.1]